BUD23: predicted functional interactions
Reactome functional interaction network. Organism: Homo sapiens.

BUD23 has a predicted functional interaction (classifier score) with DIMT1 (0.89), NOP14 (0.89), UTP14A (0.89).